AGORA2 Virgibacillus massiliensis Vm 5: Glutamate metabolism
Organism: Virgibacillus massiliensis Vm 5
9 reactions and 11 genes.

1. 1-pyrroline-5-carboxylate dehydrogenase, EC 1.5.1.12
   1-Pyrroline-5-carboxylate + 2 H2O + NAD+ → L-glutamate + H+ + NADH  (cytosol)
   Genes: BN990_RS05010 or BN990_RS04220

2. 4-aminobutyrate transaminase, EC 2.6.1.19
   4-Aminobutanoate + 2-Oxoglutarate ⇌ L-glutamate + Succinic semialdehyde  (cytosol)
   Genes: BN990_RS04530

3. Glutamine Synthetase, EC 6.3.1.2
   ATP + L-glutamate + Ammonium → ADP + L-glutamine + H+ + phosphate  (cytosol)
   Genes: BN990_RS10715

4. glutaminase, EC 1.4.1.13, 1.4.7.1, 3.5.1.2, 3.5.1.38, 4.3.3.6, 6.3.4.2, 6.3.5.2, 6.3.5.4, 6.3.5.5
   L-glutamine + H2O → L-glutamate + Ammonium  (cytosol)
   Genes: BN990_RS21015

5. glutamate dehydrogenase (NAD), EC 1.4.1.4
   L-glutamate + H2O + NAD+ → 2-Oxoglutarate + H+ + NADH + Ammonium  (cytosol)
   Genes: BN990_RS09975

6. D-alanine transaminase, EC 2.6.1.21
   2-Oxoglutarate + D-alanine ⇌ D-Glutamate + Pyruvate  (cytosol)
   Genes: BN990_RS14805 or BN990_RS19265

7. glutamate racemase, EC 5.1.1.3
   D-Glutamate ⇌ L-glutamate  (cytosol)
   Genes: BN990_RS08130

8. L-Glutamate:NADP+ oxidoreductase (transaminating), EC 1.4.1.13
   2 L-glutamate + NADP+ ⇌ 2-Oxoglutarate + L-glutamine + H+ + NADPH  (cytosol)
   Genes: BN990_RS02025 and BN990_RS02030

9. 1-pyrroline-5-carboxylate dehydrogenase, EC 1.5.1.12
   L-Glutamate 5-semialdehyde + H2O + NAD+ → L-glutamate + 2 H+ + NADH  (cytosol)
   Genes: BN990_RS05010 or BN990_RS04220